Organism: Salvia bowleyana
Source: MapMan bin assignment (PLAZA 5.0)

Genes assigned to this bin (4):
SalBow1G2529 SalBow6G0843 SalBow6G2187 SalBow6G7228

MapMan bin: Protein modification > phosphorylation > TKL protein kinase superfamily > RLCK-VIII receptor-like protein kinase families > receptor-like protein kinase (RLCK-VIII)
Identifier: 18.4.1.38.1
Parent bin: Protein modification > phosphorylation > TKL protein kinase superfamily > RLCK-VIII receptor-like protein kinase families
